Reactions with no subsystem in Penicillium fuscoglaucum (part 1 of 5)
Subsystem of Pfuscoglaucum (Penicillium-GEMs), a genome-scale metabolic model of Penicillium fuscoglaucum. It holds 1030 reactions and 820 genes.

- (S)-malate <=> Water mitochondrion + fumarate in the CCO-MIT-LUM. fumarate hydration, encoded by PfusFM041S046-1g07601.
- fumarate + FADH2 => FAD + succinate in the CCO-MIT-LUM. succinate:(acceptor) oxidoreductase, encoded by PfusFM041S126-2g12295.
- CoA + GTP + succinate <=> GDP + phosphate + succinyl-CoA in the CCO-MIT-LUM. no name ENZRXN-14526, encoded by (PfusFM041S005-1g01361) and (PfusFM041S044-1g07434).
- succinate + ATP + CoA <=> succinyl-CoA + phosphate + ADP in the CCO-MIT-LUM. succinyl CoA synthesis, encoded by (PfusFM041S044-1g07434 or PfusFM041S029-1g05547) and (PfusFM041S005-1g01361).
- trans-C20-2-enoyl-CoA + Water mitochondrion <=> 3-hydroxyicosanoyl-CoA in the CCO-MIT-LUM. enoyl-CoA hydratase, encoded by PfusFM041S077-1g10082.
- NAD+ + 3-hydroxyicosanoyl-CoA => 3-oxoicosanoyl-CoA + NADH in the CCO-MIT-LUM. 3-hydroxyacyl-CoA dehydrogenase, encoded by PfusFM041S029-1g05563.
- 3-oxoicosanoyl-CoA + CoA => stearoyl-CoA + acetyl-CoA in the CCO-MIT-LUM. 3-ketoacyl-CoA thiolase, encoded by PfusFM041S016-2g03709 or PfusFM041S030-1g05796.
- Water mitochondrion + acetyl-CoA => acetate mitochondrial + CoA in the CCO-MIT-LUM. acetyl-CoA hydrolase, encoded by PfusFM041S126-2g12299.
- CoA + ATP + acetate mitochondrial => AMP + diphosphate + acetyl-CoA in the CCO-MIT-LUM. acetate:CoA ligase (AMP-forming), encoded by PfusFM041S026-1g05171.
- 2-oxoglutarate + Water mitochondrion + acetyl-CoA => CoA + (2R)-homocitrate in the CCO-MIT-LUM. acetyl-CoA:2-oxoglutarate C-acetyltransferase (thioester-hydrolysing, carboxymethyl forming), encoded by PfusFM041S013-3g03135 or PfusFM041S013-3g03136.
- FAD + stearoyl-CoA => FADH2 + trans-octadec-2-enoyl-CoA in the CCO-MIT-LUM. acyl-CoA dehydrogenase, encoded by PfusFM041S028-6g05507 or PfusFM041S028-6g05513 or PfusFM041S028-6g05524.
- trans-octadec-2-enoyl-CoA + Water mitochondrion <=> (S)-3-hydroxy-stearoyl-CoA in the CCO-MIT-LUM. enoyl-CoA hydratase, encoded by PfusFM041S077-1g10082.
- NAD+ + (S)-3-hydroxy-stearoyl-CoA => NADH + 3-oxo-stearoyl-CoA in the CCO-MIT-LUM. 3-hydroxyacyl-CoA dehydrogenase, encoded by PfusFM041S029-1g05563.
- 3-oxo-stearoyl-CoA + CoA => palmitoyl-CoA + acetyl-CoA in the CCO-MIT-LUM. 3-ketoacyl-CoA thiolase, encoded by PfusFM041S016-2g03709 or PfusFM041S030-1g05796.
- palmitoyl-CoA + FAD => FADH2 + trans-hexadec-2-enoyl-CoA in the CCO-MIT-LUM. acyl-CoA dehydrogenase, encoded by PfusFM041S028-6g05507 or PfusFM041S028-6g05513 or PfusFM041S028-6g05524.
- L-carnitine + stearoyl-CoA <=> stearoylcarnitine + CoA in the CCO-MIT-LUM. carnitine O-acetyltransferase, encoded by PfusFM041S003-1g00841.
- trans-hex-2-enoyl-CoA + Water mitochondrion <=> (S)-3-hydroxyhexanoyl-CoA in the CCO-MIT-LUM. enoyl-CoA hydratase, encoded by PfusFM041S077-1g10082.
- phosphate [CCO-CYTOSOL] + ADP [CCO-CYTOSOL] + Water mitochondrion [CCO-MIT-LUM] + H+ [CCO-CYTOSOL] + ATP [CCO-MIT-LUM] => phosphate [CCO-MIT-LUM] + H+ [CCO-MIT-LUM] + ATP [CCO-CYTOSOL] + ADP [CCO-MIT-LUM] + H2O [CCO-CYTOSOL]. ADP/ATP/phosphate mitochondrial shuttle, encoded by PfusFM041S023-3g04816.
- trans-hept-2-enoyl-CoA + Water mitochondrion <=> 3-hydroxy-heptanoyl-CoA in the CCO-MIT-LUM. enoyl-CoA hydratase, encoded by PfusFM041S077-1g10082.
- NAD+ + 3-hydroxy-heptanoyl-CoA => 3-oxoheptanoyl-CoA + NADH in the CCO-MIT-LUM. 3-hydroxyacyl-CoA dehydrogenase, encoded by PfusFM041S029-1g05563.
- CoA + 3-oxoheptanoyl-CoA => pentanoyl-CoA + acetyl-CoA in the CCO-MIT-LUM. 3-ketoacyl-CoA thiolase, encoded by PfusFM041S016-2g03709 or PfusFM041S030-1g05796.
- L-carnitine + pentanoyl-CoA <=> CoA + pentanoylcarnitine in the CCO-MIT-LUM. carnitine O-acetyltransferase, encoded by PfusFM041S003-1g00841.
- FAD + pentanoyl-CoA => trans-pent-2-enoyl-CoA + FADH2 in the CCO-MIT-LUM. acyl-CoA dehydrogenase, encoded by PfusFM041S028-6g05507 or PfusFM041S028-6g05513 or PfusFM041S028-6g05524.
- trans-pent-2-enoyl-CoA + Water mitochondrion <=> 3-hydroxy-pentanoyl-CoA in the CCO-MIT-LUM. enoyl-CoA hydratase, encoded by PfusFM041S077-1g10082.
- 3-hydroxy-pentanoyl-CoA + NAD+ => 3-oxopentanoyl-CoA + NADH in the CCO-MIT-LUM. 3-hydroxyacyl-CoA dehydrogenase, encoded by PfusFM041S029-1g05563.
- trans-pentadec-2-enoyl-CoA + Water mitochondrion <=> 3-hydroxypentadecanoyl-CoA in the CCO-MIT-LUM. enoyl-CoA hydratase, encoded by PfusFM041S077-1g10082.
- NAD+ + 3-hydroxypentadecanoyl-CoA => 3-oxopentadecanoyl-CoA + NADH in the CCO-MIT-LUM. 3-hydroxyacyl-CoA dehydrogenase, encoded by PfusFM041S029-1g05563.
- 3-oxopentadecanoyl-CoA + CoA => acetyl-CoA + 6-trans-tridecenoyl-CoA in the CCO-MIT-LUM. 3-ketoacyl-CoA thiolase, encoded by PfusFM041S016-2g03709 or PfusFM041S030-1g05796.
- 6-trans-tridecenoyl-CoA + L-carnitine <=> tridecanoylcarnitine + CoA in the CCO-MIT-LUM. carnitine O-acetyltransferase, encoded by PfusFM041S003-1g00841.
- FAD + 6-trans-tridecenoyl-CoA => 2-trans-6-trans-tridecadienoyl-CoA + FADH2 in the CCO-MIT-LUM. acyl-CoA dehydrogenase, encoded by PfusFM041S028-6g05507 or PfusFM041S028-6g05513 or PfusFM041S028-6g05524.
- Water mitochondrion + 2-trans-6-trans-tridecadienoyl-CoA <=> (3R)-hydroxy, 6-trans-tridecenoyl-CoA in the CCO-MIT-LUM. enoyl-CoA hydratase, encoded by PfusFM041S077-1g10082.
- (3R)-hydroxy, 6-trans-tridecenoyl-CoA + NAD+ => 6-trans-3-oxo-tridecenoyl-CoA + NADH in the CCO-MIT-LUM. 3-hydroxyacyl-CoA dehydrogenase, encoded by PfusFM041S029-1g05563.
- 6-trans-3-oxo-tridecenoyl-CoA + CoA => acetyl-CoA + 3-trans-undecenoyl-CoA in the CCO-MIT-LUM. 3-ketoacyl-CoA thiolase, encoded by PfusFM041S016-2g03709 or PfusFM041S030-1g05796.
- 3-trans-undecenoyl-CoA + L-carnitine <=> undecanoylcarnitine + CoA in the CCO-MIT-LUM. carnitine O-acetyltransferase, encoded by PfusFM041S003-1g00841.
- FAD + 3-trans-undecenoyl-CoA => FADH2 + 2-trans-undecenoyl-CoA in the CCO-MIT-LUM. acyl-CoA dehydrogenase, encoded by PfusFM041S028-6g05507 or PfusFM041S028-6g05513 or PfusFM041S028-6g05524.
- 2-trans-undecenoyl-CoA + Water mitochondrion <=> (3R)-hydroxy-undecanoyl-CoA in the CCO-MIT-LUM. enoyl-CoA hydratase, encoded by PfusFM041S077-1g10082.
- (3R)-hydroxy-undecanoyl-CoA + NAD+ => 3-oxoundecanoyl-CoA + NADH in the CCO-MIT-LUM. 3-hydroxyacyl-CoA dehydrogenase, encoded by PfusFM041S029-1g05563.
- 3-oxoundecanoyl-CoA + CoA => nonanoyl-CoA + acetyl-CoA in the CCO-MIT-LUM. 3-ketoacyl-CoA thiolase, encoded by PfusFM041S016-2g03709 or PfusFM041S030-1g05796.
- L-carnitine + nonanoyl-CoA <=> CoA + nonanoylcarnitine in the CCO-MIT-LUM. carnitine O-acetyltransferase, encoded by PfusFM041S003-1g00841.
- FAD + nonanoyl-CoA => 2-trans-nonenoyl-CoA + FADH2 in the CCO-MIT-LUM. acyl-CoA dehydrogenase, encoded by PfusFM041S028-6g05507 or PfusFM041S028-6g05513 or PfusFM041S028-6g05524.
- Water mitochondrion + 2-trans-nonenoyl-CoA <=> (3R)-hydroxy-nonanoyl-CoA in the CCO-MIT-LUM. enoyl-CoA hydratase, encoded by PfusFM041S077-1g10082.
- NAD+ + (3R)-hydroxy-nonanoyl-CoA => 3-oxononanoyl-CoA + NADH in the CCO-MIT-LUM. 3-hydroxyacyl-CoA dehydrogenase, encoded by PfusFM041S029-1g05563.
- CoA + 3-oxononanoyl-CoA => acetyl-CoA + heptanoyl-CoA in the CCO-MIT-LUM. 3-ketoacyl-CoA thiolase, encoded by PfusFM041S016-2g03709 or PfusFM041S030-1g05796.
- FAD + heptanoyl-CoA => FADH2 + trans-hept-2-enoyl-CoA in the CCO-MIT-LUM. acyl-CoA dehydrogenase, encoded by PfusFM041S028-6g05507 or PfusFM041S028-6g05513 or PfusFM041S028-6g05524.
- L-carnitine + heptanoyl-CoA <=> heptanoylcarnitine + CoA in the CCO-MIT-LUM. carnitine O-acetyltransferase, encoded by PfusFM041S003-1g00841.
- diphosphate + Water mitochondrion => 2 phosphate in the CCO-MIT-LUM. diphosphate phosphohydrolase, encoded by PfusFM041S045-1g07504.
- Water mitochondrion + NAD+ + L-glutamate => NADH + NH3 mitochondrial + 2-oxoglutarate in the CCO-MIT-LUM. L-glutamate:NAD+ oxidoreductase (deaminating), encoded by PfusFM041S025-1g05041.
- lipoamide-[enzyme] + 2-oxoglutarate => a [2-oxoglutarate dehydrogenase E2 protein] N6-S-succinyldihydrolipoyl-L-lysine + CO2 mitochondrial in the CCO-MIT-LUM. 2-oxoglutarate:[dihydrolipoyllysine-residue succinyltransferase]-lipoyllysine 2-oxidoreductase (decarboxylating, acceptor-succinylating), encoded by PfusFM041S028-1g05415 or PfusFM041S134-2g12523.
- a [2-oxoglutarate dehydrogenase E2 protein] N6-S-succinyldihydrolipoyl-L-lysine + CoA => dihydrolipoamide-[enzyme] + succinyl-CoA in the CCO-MIT-LUM. succinyl-CoA:enzyme N6-(dihydrolipoyl)lysine S-succinyltransferase, encoded by PfusFM041S112-1g11800.
- NAD+ + dihydrolipoamide-[enzyme] => lipoamide-[enzyme] + NADH in the CCO-MIT-LUM. dihydrolipoamide:NAD+ oxidoreductase, encoded by PfusFM041S018-1g03934.
- 2-oxoadipate + lipoamide-[enzyme] => CO2 mitochondrial + S-glutaryldihydrolipoamide-[enzyme] in the CCO-MIT-LUM. 2-oxoadipate:lipoamde 2-oxidoreductase(decarboxylating and acceptor-succinylating), encoded by PfusFM041S028-1g05415 or PfusFM041S134-2g12523.
- S-glutaryldihydrolipoamide-[enzyme] + CoA => dihydrolipoamide-[enzyme] + glutaryl-CoA in the CCO-MIT-LUM. glutaryl-CoA:dihydrolipoamide S-succinyltransferase, encoded by PfusFM041S112-1g11800.
- glutaryl-CoA + FAD => crotonyl-CoA + FADH2 + CO2 mitochondrial in the CCO-MIT-LUM. glutaryl-CoA:(acceptor) 2,3-oxidoreductase (decarboxylating), encoded by PfusFM041S054-1g08416.
- FADH2 + crotonyl-CoA => butanoyl-CoA + FAD in the CCO-MIT-LUM. butanoyl-CoA:oxygen 2-oxidoreductase, encoded by PfusFM041S032-2g06062.
- FAD + butanoyl-CoA => FADH2 + crotonyl-CoA in the CCO-MIT-LUM. acyl-CoA dehydrogenase, encoded by PfusFM041S028-6g05507 or PfusFM041S028-6g05513 or PfusFM041S028-6g05524.
- butanoyl-CoA + L-carnitine <=> butyrylcarnitine + CoA in the CCO-MIT-LUM. carnitine O-acetyltransferase, encoded by PfusFM041S003-1g00841.
- NAD+ + dihydrolipoamide-[enzyme] => lipoamide-[enzyme] + NADH in the CCO-MIT-LUM. enzyme N6-(dihydrolipoyl)lysine:NAD+ oxidoreductase, encoded by PfusFM041S018-1g03934.
- lipoamide-[enzyme] + 3-methyl-2-oxobutanoate => an [apo BCAA dehydrogenase E2 protein] N6-S-[2-methylpropanoyl]dihydrolipoyl-L-lysine + CO2 mitochondrial in the CCO-MIT-LUM. 3-methyl-2-oxobutanoate:[dihydrolipoyllysine-residue (2-methylpropanoyl)transferase] lipoyllysine 2-oxidoreductase (decarboxylating, acceptor-2-methylpropanoylating), encoded by PfusFM041S060-1g08854.
- CoA + an [apo BCAA dehydrogenase E2 protein] N6-S-[2-methylpropanoyl]dihydrolipoyl-L-lysine => isobutanoyl-CoA + dihydrolipoamide-[enzyme] in the CCO-MIT-LUM. 2-methylpropanoyl-CoA:enzyme N6-(dihydrolipoyl)lysine S-(2-methylpropanoyl)transferase, encoded by PfusFM041S069-1g09571.
- 4-methyl-2-oxopentanoate + lipoamide-[enzyme] => CO2 mitochondrial + a [apo BCAA dehydrogenase E2 protein] N6-S-[3-methylbutanoyl]dihydrolipoyl-L-lysine in the CCO-MIT-LUM. 4-methyl-2-oxopentanoate:[dihydrolipoyllysine-residue (2-methylpropanoyl)transferase] lipoyllysine 2-oxidoreductase (decarboxylating, acceptor-2-methylpropanoylating), encoded by PfusFM041S060-1g08854.
- CoA + a [apo BCAA dehydrogenase E2 protein] N6-S-[3-methylbutanoyl]dihydrolipoyl-L-lysine => dihydrolipoamide-[enzyme] + isovaleryl-CoA in the CCO-MIT-LUM. 3-methylbutanoyl-CoA:enzyme N6-(dihydrolipoyl)lysine S-(3-methylbutanoyl)transferase, encoded by PfusFM041S069-1g09571.
- lipoamide-[enzyme] + pyruvate => CO2 mitochondrial + a [pyruvate dehydrogenase E2 protein] N6-S-acetyldihydrolipoyl-L-lysine in the CCO-MIT-LUM. pyruvate:[dihydrolipoyllysine-residue acetyltransferase]-lipoyllysine 2-oxidoreductase (decarboxylating, acceptor-acetylating), encoded by PfusFM041S094-1g11013.
- lipoamide-[enzyme] + (S)-3-methyl-2-oxopentanoate => an [apo BCAA dehydrogenase E2 protein] N6-S-[2-methylbutanoyl]dihydrolipoyl-L-lysine + CO2 mitochondrial in the CCO-MIT-LUM. (S)-3-methyl-2-oxopentanoate:[dihydrolipoyllysine-residue (2-methylpropanoyl)transferase] lipoyllysine 2-oxidoreductase (decarboxylating, acceptor-2-methylpropanoylating), encoded by PfusFM041S060-1g08854.
- an [apo BCAA dehydrogenase E2 protein] N6-S-[2-methylbutanoyl]dihydrolipoyl-L-lysine + CoA => 2-methylbutanoyl-CoA + dihydrolipoamide-[enzyme] in the CCO-MIT-LUM. (S)-2-methylbutanoyl-CoA:enzyme N6-(dihydrolipoyl)lysine S-(2-methylbutanoyl)transferase, encoded by PfusFM041S069-1g09571.
- FAD + 2-methylbutanoyl-CoA => FADH2 + (E)-2-methylcrotonoyl-CoA in the CCO-MIT-LUM. (S)-2-methylbutanoyl-CoA:acceptor 2,3-oxidoreductase, encoded by PfusFM041S032-2g06062.
- 2-oxobutanoate + lipoamide-[enzyme] => CO2 mitochondrial + S-propionyldihydrolipoamide-[enzyme] in the CCO-MIT-LUM. 2-oxobutanoate:[dihydrolipoyllysine-residue propionyltransferase]-lipoyllysine 2-oxidoreductase (decarboxylating, acceptor-propionylating), encoded by PfusFM041S028-1g05415 or PfusFM041S134-2g12523.
- S-propionyldihydrolipoamide-[enzyme] + CoA => dihydrolipoamide-[enzyme] + propanoyl-CoA in the CCO-MIT-LUM. propionyl-CoA:enzyme N6-(dihydrolipoyl)lysine S-propionyltransferase, encoded by PfusFM041S112-1g11800.
- L-carnitine + propanoyl-CoA <=> an O-acyl-L-carnitine + CoA in the CCO-MIT-LUM. carnitine O-acetyltransferase, encoded by PfusFM041S003-1g00841.
- 10-trans-heptadecenoyl-CoA + Water mitochondrion <=> 3-hydroxyheptadecanoyl-CoA in the CCO-MIT-LUM. enoyl-CoA hydratase, encoded by PfusFM041S077-1g10082.
- NAD+ + 3-hydroxyheptadecanoyl-CoA => NADH + 3-oxoheptadecanoyl-CoA in the CCO-MIT-LUM. 3-hydroxyacyl-CoA dehydrogenase, encoded by PfusFM041S029-1g05563.
- CoA + 3-oxoheptadecanoyl-CoA => pentadecanoyl-CoA + acetyl-CoA in the CCO-MIT-LUM. 3-ketoacyl-CoA thiolase, encoded by PfusFM041S016-2g03709 or PfusFM041S030-1g05796.
- FAD + pentadecanoyl-CoA => trans-pentadec-2-enoyl-CoA + FADH2 in the CCO-MIT-LUM. acyl-CoA dehydrogenase, encoded by PfusFM041S028-6g05507 or PfusFM041S028-6g05513 or PfusFM041S028-6g05524.
- pentadecanoyl-CoA + L-carnitine <=> CoA + pentadecanoylcarnitine in the CCO-MIT-LUM. carnitine O-acetyltransferase, encoded by PfusFM041S003-1g00841.
- citrate <=> cis-aconitate + Water mitochondrion in the CCO-MIT-LUM. no name ACONITATEDEHYDR-ENZRXN, encoded by PfusFM041S024-1g04852.
- Water mitochondrion + cis-aconitate <=> D-threo-isocitrate in the CCO-MIT-LUM. cis-aconitate hydratase, encoded by PfusFM041S001-2g00447 or PfusFM041S069-1g09533.
- NAD+ + D-threo-isocitrate => NADH + CO2 mitochondrial + 2-oxoglutarate in the CCO-MIT-LUM. no name ENZRXN66-2686, encoded by (PfusFM041S035-2g06391) and (PfusFM041S040-2g07045).
- trans-dodec-2-enoyl-CoA + Water mitochondrion <=> (S)-3-hydroxydodecanoyl-CoA in the CCO-MIT-LUM. enoyl-CoA hydratase, encoded by PfusFM041S077-1g10082.
- NAD+ + (S)-3-hydroxydodecanoyl-CoA => 3-oxododecanoyl-CoA + NADH in the CCO-MIT-LUM. 3-hydroxyacyl-CoA dehydrogenase, encoded by PfusFM041S029-1g05563.
- 3-oxododecanoyl-CoA + CoA => acetyl-CoA + decanoyl-CoA in the CCO-MIT-LUM. 3-ketoacyl-CoA thiolase, encoded by PfusFM041S016-2g03709 or PfusFM041S030-1g05796.
- decanoyl-CoA + L-carnitine <=> decanoylcarnitine + CoA in the CCO-MIT-LUM. carnitine O-acetyltransferase, encoded by PfusFM041S003-1g00841.
- decanoyl-CoA + FAD => FADH2 + trans-dec-2-enoyl-CoA in the CCO-MIT-LUM. acyl-CoA dehydrogenase, encoded by PfusFM041S028-6g05507 or PfusFM041S028-6g05513 or PfusFM041S028-6g05524.
- Water mitochondrion + 3-methyl-2-oxobutanoate + a 5,10-methylene-tetrahydrofolate => 2-dehydropantoate + tetrahydropteroyl mono-L-glutamate in the CCO-MIT-LUM. 5,10-methylenetetrahydrofolate:3-methyl-2-oxobutanoate hydroxymethyltransferase, encoded by PfusFM041S101-1g11345.
- NADPH + dihydrofolate mitochondrion <=> tetrahydropteroyl mono-L-glutamate + NADP+ in the CCO-MIT-LUM. 5,6,7,8-tetrahydrofolate:NADP+ oxidoreductase, encoded by PfusFM041S034-1g06225.
- tetrahydropteroyl mono-L-glutamate + formate + ATP => phosphate + ADP + an N10-formyl-tetrahydrofolate in the CCO-MIT-LUM. formate:tetrahydrofolate ligase (ADP-forming), encoded by PfusFM041S009-3g02336.
- an N10-formyl-tetrahydrofolate => Water mitochondrion + a 5,10-methenyltetrahydrofolate in the CCO-MIT-LUM. 5,10-methenyltetrahydrofolate 5-hydrolase (decyclizing), encoded by PfusFM041S009-3g02336.
- Water mitochondrion + cis-homoaconitate <=> (1R,2S)-homoisocitrate in the CCO-MIT-LUM. homoisocitrate hydro-lyase, encoded by PfusFM041S099-1g11261.
- a 5,10-methylene-tetrahydrofolate + glycine + Water mitochondrion <=> L-serine + tetrahydropteroyl mono-L-glutamate in the CCO-MIT-LUM. 5,10-methylenetetrahydrofolate:glycine hydroxymethyltransferase, encoded by PfusFM041S007-2g01915 or PfusFM041S059-1g08833 or PfusFM041S059-1g08834 or PfusFM041S059-1g08835.
- tetrahydropteroyl mono-L-glutamate + a [glycine-cleavage complex H protein] N6-aminomethyldihydrolipoyl-L-lysine => a 5,10-methylene-tetrahydrofolate + NH3 mitochondrial + a [glycine-cleavage complex H protein] N6-dihydrolipoyl-L-lysine in the CCO-MIT-LUM. S-aminomethyldihydrolipoylprotein:(6S)-tetrahydrofolate aminomethyltransferase (ammonia-forming), encoded by PfusFM041S075-1g09968.
- a 5,10-methylene-tetrahydrofolate + NADP+ => NADPH + a 5,10-methenyltetrahydrofolate in the CCO-MIT-LUM. 5,10-methylenetetrahydrofolate:NADP+ oxidoreductase, encoded by PfusFM041S009-3g02336.
- NADPH + a 5,10-methylene-tetrahydrofolate => an N5-methyl-tetrahydrofolate + NADP+ in the CCO-MIT-LUM. 5-methyltetrahydrofolate:NADP+ oxidoreductase, encoded by PfusFM041S016-2g03700.
- FAD + Water mitochondrion + dimethylglycine => FADH2 + formaldehyde + sarcosine in the CCO-MIT-LUM. N,N-dimethylglycine oxidase, encoded by PfusFM041S078-1g10152.
- ATP + an N10-formyl-tetrahydrofolate => ADP + an N5-methyl-tetrahydrofolate + phosphate in the CCO-MIT-LUM. 5-formyltetrahydrofolate cyclo-ligase, encoded by PfusFM041S011-2g02682.
- an L-methionyl-[elongator tRNAmet] + an N10-formyl-tetrahydrofolate => tetrahydropteroyl mono-L-glutamate + an N-formyl-L-methionyl-[initiator tRNAmet] in the CCO-MIT-LUM. 10-formyltetrahydrofolate:L-methionyl-tRNA N-formyltransferase, encoded by PfusFM041S001-2g00462.
- CoA + a long-chain fatty acid + ATP => diphosphate + a long-chain acyl-CoA + AMP in the CCO-CYTOSOL. no name ENZRXN-20246, encoded by PfusFM041S013-3g03110.
- a long-chain acyl-CoA + sn-glycerol 3-phosphate => a 1-acyl-sn-glycerol 3-phosphate + CoA in the CCO-CYTOSOL. no name ENZRXN3O-4096, no gene assigned.
- a 1-acyl-sn-glycerol 3-phosphate + a long-chain acyl-CoA => a 1,2-diacyl-sn-glycerol 3-phosphate + CoA in the CCO-CYTOSOL. no name ENZRXN66-2504, no gene assigned.
- a long-chain acyl-CoA + a 1-acyl-sn-glycerol 3-phosphate <=> a 1,2-diacyl-sn-glycerol 3-phosphate + CoA in the CCO-CYTOSOL. no name RXN-16066, no gene assigned.
- a uridine38/39 in tRNA <=> a pseudouridine38/39 in tRNA in the CCO-CYTOSOL. no name RXN-12727, encoded by PfusFM041S058-1g08693.
- an L-1-phosphatidyl-inositol + cerebrin 2 => an inositol-phospho-alpha hydroxyphytoceramide in the CCO-CYTOSOL. IPC synthase, mannosyl diphosphorylinositol ceramide synthase, encoded by PfusFM041S007-1g01857.
- an inositol-phospho-alpha hydroxyphytoceramide + GDP-alpha-D-mannose => H+ + a mannosyl-inositol-phospho-alpha hydroxyphytoceramide + GDP in the CCO-CYTOSOL. no name ENZRXN3O-385, encoded by PfusFM041S047-1g07733.
- L-threonine + transfer RNA + ATP => an L-threonyl-[tRNAthr] + AMP + diphosphate in the CCO-MIT-LUM. L-threonine:tRNA(Thr) ligase (AMP-forming), encoded by PfusFM041S021-1g04452.
- 2 an oxidized c-type cytochrome + (R)-lactate => pyruvate + 2 a reduced c-type cytochrome in the CCO-MIT-LUM. (R)-lactate:ferricytochrome-c 2-oxidoreductase, encoded by PfusFM041S233-1g14206.
- H2O + scopolin => scopoletin + D-glucopyranose in the CCO-CYTOSOL. no name ENZRXN-21425, encoded by PfusFM041S020-2g04261 or PfusFM041S032-1g06028 or PfusFM041S057-1g08670 or PfusFM041S091-1g10835.
- ginsenoside C-O + H2O <=> D-glucopyranose + ginsenoside C-Y in the CCO-CYTOSOL. no name ENZRXN-21910, encoded by PfusFM041S084-1g10464.
- ginsenoside C-Mx1 + H2O <=> D-glucopyranose + ginsenoside Mx in the CCO-CYTOSOL. no name ENZRXN-21927, encoded by PfusFM041S084-1g10464.
- H2O + gypenoside XVII <=> gypenoside LXXV + D-glucopyranose in the CCO-CYTOSOL. no name ENZRXN-21929, encoded by PfusFM041S084-1g10464.
- oxygen + D-glucopyranose => 2-dehydro-D-glucopyranose + hydrogen peroxide in the CCO-CYTOSOL. no name ENZRXN-15551, encoded by PfusFM041S020-2g04337.
- H2O + ginsenoside C-Mc1 <=> D-glucopyranose + ginsenoside Mc in the CCO-CYTOSOL. no name ENZRXN-21931, encoded by PfusFM041S084-1g10464.
- (20S)-ginsenoside Rh2 + H2O <=> protopanaxadiol + D-glucopyranose in the CCO-CYTOSOL. no name ENZRXN-21937, encoded by PfusFM041S084-1g10464.
- H2O + ginsenoside Rb3 <=> ginsenoside C-Mx1 + D-glucopyranose in the CCO-CYTOSOL. no name ENZRXN-21926, encoded by PfusFM041S084-1g10464.
- H2O + ginsenoside Rc <=> D-glucopyranose + ginsenoside C-Mc1 in the CCO-CYTOSOL. no name ENZRXN-21930, encoded by PfusFM041S084-1g10464.
- H2O + ginsenoside Rb2 <=> ginsenoside C-O + D-glucopyranose in the CCO-CYTOSOL. no name ENZRXN-21909, encoded by PfusFM041S084-1g10464.
- 2 H+ + H2O + an N-carbamoyl D-amino acid <=> a D-amino acid + CO2 + ammonium in the CCO-CYTOSOL. no name ENZRXN-15476, encoded by PfusFM041S053-1g08320.
- a D-amino acid + H2O + oxygen => hydrogen peroxide + a 2-oxo carboxylate + ammonium in the CCO-CYTOSOL. no name ENZRXN-15924, encoded by PfusFM041S037-1g06623 or PfusFM041S117-1g11989.
- a 2-oxo carboxylate + L-ornithine <=> L-glutamate-5-semialdehyde + a standard alpha amino acid in the CCO-CYTOSOL. no name ENZRXN-1381, encoded by PfusFM041S023-1g04691.
- a 2-oxo carboxylate + H+ <=> an aldehyde + CO2 in the CCO-CYTOSOL. no name ENZRXN-19500, encoded by PfusFM041S020-2g04284.
- NAD+ + a primary alcohol <=> H+ + an aldehyde + NADH in the CCO-CYTOSOL. no name ENZRXN-21760, encoded by PfusFM041S021-1g04404.
- H2O + NAD+ + an aldehyde => 2 H+ + a carboxylate + NADH in the CCO-CYTOSOL. no name ENZRXN66-2201, encoded by PfusFM041S021-1g04403 or PfusFM041S023-2g04782 or PfusFM041S049-4g07970 or PfusFM041S057-1g08613 or PfusFM041S119-1g12096.
- an N6acyl-L-lysine + H2O <=> a carboxylate + L-lysine in the CCO-CYTOSOL. no name ACYL-LYSINE-DEACYLASE-RXN, encoded by PfusFM041S025-1g05026.
- a 3-acylpyruvate + H2O <=> a carboxylate + H+ + pyruvate in the CCO-CYTOSOL. no name ACYLPYRUVATE-HYDROLASE-RXN, encoded by PfusFM041S045-1g07553.
- a nitrile + 2 H2O <=> a carboxylate + ammonium in the CCO-CYTOSOL. no name ENZRXN-11906, encoded by PfusFM041S042-1g07176.
- 2-oxoglutarate + L-alanine <=> L-glutamate + pyruvate in the CCO-CYTOSOL. L-alanine:2-oxoglutarate aminotransferase, encoded by PfusFM041S015-1g03449.
- NAD+ + L-glutamate + H2O => ammonia + 2-oxoglutarate + NADH in the CCO-CYTOSOL. L-glutamate:NAD+ oxidoreductase (deaminating), encoded by PfusFM041S025-1g05041.
- 2-oxoglutarate + (R)-mecoprop + oxygen => succinate + 2-methyl-4-chlorophenol + CO2 + pyruvate in the CCO-CYTOSOL. no name RXN-14822, encoded by PfusFM041S011-2g02686.
- (R)-lactate + an oxidized electron acceptor <=> a reduced electron acceptor + pyruvate in the CCO-CYTOSOL. no name D-2-HYDROXY-ACID-DEHYDROGENASE-RXN, encoded by PfusFM041S021-2g04514.
- oxygen + 4-ketotorulene + a reduced electron acceptor => H2O + an oxidized electron acceptor + 3-hydroxy-4-ketotorulene in the CCO-CYTOSOL. no name ENZRXN-13029, encoded by PfusFM041S015-1g03392 or PfusFM041S019-1g04071.
- an oxidized electron acceptor + (S)-mandelate => a reduced electron acceptor + phenylglyoxylate in the CCO-CYTOSOL. no name ENZRXN-2564, encoded by PfusFM041S004-2g01255.
- malonyl-CoA + H+ + a heptodecanoyl-[acp] + a reduced electron acceptor <=> an oxidized electron acceptor + a holo-[acyl-carrier protein] + 1-octadecene + 2 CO2 + CoA in the CCO-CYTOSOL. no name ENZRXN-20236, encoded by PfusFM041S081-1g10316.
- a holo-[acyl-carrier protein] + an octadecenoyl-CoA (n-C18:1CoA) <=> octadecenoyl-[acp] + CoA in the CCO-CYTOSOL. [ACP]acetyltransferase, encoded by PfusFM041S040-2g07012.
- NADH + oxygen + octadecenoyl-[acp] => 2 H2O + NAD+ + octadecadienoyl-[acp] in the CCO-CYTOSOL. oleate delta-12 desaturase, encoded by PfusFM041S037-1g06663.
- octadecadienoyl-[acp] + H2O => (9Z,12E)-octadecadienoate + a holo-[acyl-carrier protein] in the CCO-CYTOSOL. acyl-ACP-hydrolase, encoded by PfusFM041S040-2g07012.
- a holo-[acyl-carrier protein] + decanoyl-CoA <=> CoA + a decanoyl-[acp] in the CCO-CYTOSOL. [ACP]acetyltransferase, encoded by PfusFM041S040-2g07012.
- a decanoyl-[acp] + NADP+ <=> NADPH + a (2E)-dec-2-enoyl-[acp] in the CCO-CYTOSOL. enoyl-ACP reductase, encoded by PfusFM041S040-2g07012.
- a (3R)-3-hydroxydecanoyl-[acp] <=> H2O + a (2E)-dec-2-enoyl-[acp] in the CCO-CYTOSOL. 3-hydroxypalmitoyl-[acyl-carrier-protein] dehydratase, encoded by PfusFM041S040-2g07012.
- a decanoyl-[acp] + H2O => decanoate + a holo-[acyl-carrier protein] in the CCO-CYTOSOL. acyl-ACP-hydrolase, encoded by PfusFM041S040-2g07012.
- a holo-[acyl-carrier protein] + stearoyl-CoA <=> a stearoyl-[acp] + CoA in the CCO-CYTOSOL. [ACP]acetyltransferase, encoded by PfusFM041S040-2g07012.
- H2O + a stearoyl-[acp] => a holo-[acyl-carrier protein] + stearate in the CCO-CYTOSOL. acyl-ACP-hydrolase, encoded by PfusFM041S040-2g07012.
- nonanoyl-CoA + a holo-[acyl-carrier protein] <=> nonanoyl-[acp] + CoA in the CCO-CYTOSOL. [ACP]acetyltransferase, encoded by PfusFM041S040-2g07012.
- nonanoyl-[acp] + a malonyl-[acp] => CO2 + 3-oxoundecanoyl-[acp] + a holo-[acyl-carrier protein] in the CCO-CYTOSOL. 3-oxoacyl-[acyl-carrier-protein] synthase, encoded by PfusFM041S040-2g07013.
- lauroyl-CoA + a holo-[acyl-carrier protein] <=> CoA + a dodecanoyl-[acp] in the CCO-CYTOSOL. [ACP]acetyltransferase, encoded by PfusFM041S040-2g07012.
- a dodecanoyl-[acp] + NADP+ <=> NADPH + a (2E)-dodec-2-enoyl-[acp] in the CCO-CYTOSOL. enoyl-ACP reductase, encoded by PfusFM041S040-2g07012.
- a (3R)-3-hydroxydodecanoyl-[acp] <=> a (2E)-dodec-2-enoyl-[acp] + H2O in the CCO-CYTOSOL. 3-hydroxypalmitoyl-[acyl-carrier-protein] dehydratase, encoded by PfusFM041S040-2g07012.
- a malonyl-[acp] + a dodecanoyl-[acp] => CO2 + a 3-oxo-myristoyl-[acp] + a holo-[acyl-carrier protein] in the CCO-CYTOSOL. 3-oxoacyl-[acyl-carrier-protein] synthase, encoded by PfusFM041S040-2g07013.
- NADPH + a 3-oxo-myristoyl-[acp] <=> NADP+ + a (3R)-3-hydroxymyristoyl-[acp] in the CCO-CYTOSOL. 3-oxoacyl-[acyl-carrier-protein] reductase, encoded by PfusFM041S040-2g07013.
- a (3R)-3-hydroxymyristoyl-[acp] <=> a trans tetradec-2-enoyl-[acp] + H2O in the CCO-CYTOSOL. 3-hydroxypalmitoyl-[acyl-carrier-protein] dehydratase, encoded by PfusFM041S040-2g07012.
- a myristoyl-[acp] + NADP+ <=> a trans tetradec-2-enoyl-[acp] + NADPH in the CCO-CYTOSOL. enoyl-ACP reductase, encoded by PfusFM041S040-2g07012.
- a holo-[acyl-carrier protein] + octanoyl-CoA <=> an octanoyl-[acp] + CoA in the CCO-CYTOSOL. [ACP]acetyltransferase, encoded by PfusFM041S040-2g07012.
- a trans oct-2-enoyl-[acp] + NADPH <=> an octanoyl-[acp] + NADP+ in the CCO-CYTOSOL. enoyl-ACP reductase, encoded by PfusFM041S040-2g07012.
- an octanoyl-[acp] + H2O => octanoate + a holo-[acyl-carrier protein] in the CCO-CYTOSOL. acyl-ACP-hydrolase, encoded by PfusFM041S040-2g07012.
- a holo-[acyl-carrier protein] + 10-cis-heptadecenoyl-CoA <=> heptadecenoyl-[acp] + CoA in the CCO-CYTOSOL. [ACP]acetyltransferase, encoded by PfusFM041S040-2g07012.
- heptadecenoyl-[acp] + H2O => a holo-[acyl-carrier protein] + 10-trans-heptadecenoate in the CCO-CYTOSOL. acyl-ACP-hydrolase, encoded by PfusFM041S040-2g07012.
- gamma-linolenoyl-CoA + a holo-[acyl-carrier protein] <=> a gamma linolenoyl [acp] + CoA in the CCO-CYTOSOL. [ACP]acetyltransferase, encoded by PfusFM041S040-2g07012.
- a gamma linolenoyl [acp] + H2O => a holo-[acyl-carrier protein] + alpha-linolenate in the CCO-CYTOSOL. acyl-ACP-hydrolase, encoded by PfusFM041S040-2g07012.
- a holo-[acyl-carrier protein] + malonyl-CoA <=> CoA + a malonyl-[acp] in the CCO-CYTOSOL. malonyl CoA-acyl carrier protein transacylase, encoded by PfusFM041S040-2g07012.
- a malonyl-[acp] + a myristoyl-[acp] => a holo-[acyl-carrier protein] + a 3-oxo-palmitoyl-[acp] + CO2 in the CCO-CYTOSOL. 3-oxoacyl-[acyl-carrier-protein] synthase, encoded by PfusFM041S040-2g07013.
- NADPH + a 3-oxo-palmitoyl-[acp] <=> a (3R)-3-hydroxypalmitoyl-[acp] + NADP+ in the CCO-CYTOSOL. 3-oxoacyl-[acyl-carrier-protein] reductase, encoded by PfusFM041S040-2g07013.
- a (3R)-3-hydroxypalmitoyl-[acp] <=> a trans hexadecenoyl-[acp] + H2O in the CCO-CYTOSOL. 3-hydroxypalmitoyl-[acyl-carrier-protein] dehydratase, encoded by PfusFM041S040-2g07012.
- NADP+ + a palmitoyl-[acp] <=> a trans hexadecenoyl-[acp] + NADPH in the CCO-CYTOSOL. enoyl-ACP reductase, encoded by PfusFM041S040-2g07012.
- hexanoyl-CoA + a holo-[acyl-carrier protein] <=> CoA + a hexanoyl-[acyl-carrier-protein] in the CCO-CYTOSOL. [ACP]acetyltransferase, encoded by PfusFM041S040-2g07012.
- H2O + a hexanoyl-[acyl-carrier-protein] => hexanoate + a holo-[acyl-carrier protein] in the CCO-CYTOSOL. acyl-ACP-hydrolase, encoded by PfusFM041S040-2g07012.
- 3-trans-undecenoyl-CoA + a holo-[acyl-carrier protein] <=> undecanoyl-[acp] + CoA in the CCO-CYTOSOL. [ACP]acetyltransferase, encoded by PfusFM041S040-2g07012.
- NADPH + trans-undeca-2-enoyl-[acp] <=> undecanoyl-[acp] + NADP+ in the CCO-CYTOSOL. enoyl-ACP reductase, encoded by PfusFM041S040-2g07012.
- undecanoyl-[acp] + H2O => a holo-[acyl-carrier protein] + undecanoate in the CCO-CYTOSOL. acyl-ACP-hydrolase, encoded by PfusFM041S040-2g07012.
- propanoyl-CoA + a holo-[acyl-carrier protein] => CoA + a propanoyl-[acp] in the CCO-CYTOSOL. acetyl coenzyme A-acyl-carrier-protein transacylase, encoded by PfusFM041S040-2g07012.
- a malonyl-[acp] + a propanoyl-[acp] => a holo-[acyl-carrier protein] + CO2 + 3-oxopentanoyl-[acp] in the CCO-CYTOSOL. 3-oxoacyl-[acyl-carrier-protein] synthase, encoded by PfusFM041S040-2g07013.
- a holo-[acyl-carrier protein] + myristoyl-CoA <=> CoA + a myristoyl-[acp] in the CCO-CYTOSOL. [ACP]acetyltransferase, encoded by PfusFM041S040-2g07012.
- a myristoyl-[acp] + H2O => myristate + a holo-[acyl-carrier protein] in the CCO-CYTOSOL. acyl-ACP-hydrolase, encoded by PfusFM041S040-2g07012.
- an acyl-CoA + a holo-[acyl-carrier protein] <=> CoA + an acyl-[acyl-carrier protein] in the CCO-CYTOSOL. [ACP]acetyltransferase, encoded by PfusFM041S040-2g07012.
- a lyso-phospholipid + an acyl-[acyl-carrier protein] => a 1,2-diacyl-sn-glycerol 3-phosphate + a holo-[acyl-carrier protein] in the CCO-CYTOSOL. 1-acylglycerol-3-phosphate O-acyltransferase, encoded by PfusFM041S085-1g10537 or PfusFM041S085-1g10538.
- a 1,2-diacyl-sn-glycerol 3-phosphate + H2O => phosphate + a 1,2-diacyl-sn-glycerol in the CCO-CYTOSOL. 1,2-diacyl-sn-glycerol 3-phosphate phosphohydrolase, encoded by PfusFM041S110-2g11736.
- H2O + a 1,2-diacyl-sn-glycerol => 1-acyl-sn-glycerol + a fatty acid in the CCO-CYTOSOL. 1,2-diacyl-sn-glycerol acylhydrolase, encoded by PfusFM041S063-1g09113.
- CoA + ATP + a fatty acid => an acyl-CoA + AMP + diphosphate in the CCO-CYTOSOL. long-chain-fatty-acid-CoA ligase, encoded by PfusFM041S021-2g04522.
- an acyl-CoA + H2O => H+ + a carboxylate + CoA in the CCO-CYTOSOL. no name ENZRXN0-6510, encoded by PfusFM041S040-1g06959.
- a sphingoid base + an acyl-CoA <=> H+ + CoA + a ceramide in the CCO-CYTOSOL. no name SPHINGOSINE-N-ACYLTRANSFERASE-RXN, encoded by PfusFM041S028-2g05433 or PfusFM041S049-3g07951.
- an acyl-CoA + a 2-monoglyceride <=> CoA + a 1,2-diacyl-sn-glycerol in the CCO-CYTOSOL. no name _2-ACYLGLYCEROL-O-ACYLTRANSFERASE-RXN, encoded by PfusFM041S182-2g13532.
- ergosterol + a 1,2-diacyl-sn-glycerol => 1-acyl-sn-glycerol + ergosteryl oleate in the CCO-CYTOSOL. sterol O-acyltransferase, encoded by PfusFM041S059-1g08780.
- H2O + ergosteryl oleate => ergosterol + a fatty acid in the CCO-CYTOSOL. sterol esterase, encoded by PfusFM041S002-1g00616.
- a 1,2-diacyl-sn-glycerol + a phospholipid <=> a lyso-phospholipid + a triacyl-sn-glycerol in the CCO-CYTOSOL. no name _2.3.1.158-RXN, encoded by PfusFM041S007-1g01858.
- H2O + a lyso-phospholipid => 1-acyl-sn-glycerol + phosphate in the CCO-CYTOSOL. phosphatidate phosphatase, encoded by PfusFM041S110-2g11736.
- a 1,2-diacyl-sn-glycerol + an acyl-[acyl-carrier protein] => a holo-[acyl-carrier protein] + a triglyceride in the CCO-CYTOSOL. 1-acylglycerol-3-phosphate acyltransferase, encoded by PfusFM041S085-1g10537 or PfusFM041S085-1g10538.
- a holo-[acyl-carrier protein] + heptanoyl-CoA <=> heptanoyl-[acp] + CoA in the CCO-CYTOSOL. [ACP]acetyltransferase, encoded by PfusFM041S040-2g07012.
- heptanoyl-[acp] + H2O => a holo-[acyl-carrier protein] + heptanoate in the CCO-CYTOSOL. acyl-ACP-hydrolase, encoded by PfusFM041S040-2g07012.
- a holo-[acyl-carrier protein] + a hexadecenoyl-CoA (n-C16:1CoA) <=> CoA + hexadecenoyl-[acp] in the CCO-CYTOSOL. [ACP]acetyltransferase, encoded by PfusFM041S040-2g07012.
- hexadecenoyl-[acp] + H2O => a holo-[acyl-carrier protein] + a hexadecenoates in the CCO-CYTOSOL. acyl-ACP-hydrolase, encoded by PfusFM041S040-2g07012.
- a holo-[acyl-carrier protein] + butanoyl-CoA <=> a butyryl-[acp] + CoA in the CCO-CYTOSOL. [ACP]acetyltransferase, encoded by PfusFM041S040-2g07012.
- a malonyl-[acp] + a butyryl-[acp] => a 3-oxo-hexanoyl-[acp] + a holo-[acyl-carrier protein] + CO2 in the CCO-CYTOSOL. 3-oxoacyl-[acyl-carrier-protein] synthase, encoded by PfusFM041S040-2g07013.
- NADP+ + a (3R)-3-hydroxyhexanoyl-[acp] <=> NADPH + a 3-oxo-hexanoyl-[acp] in the CCO-CYTOSOL. 3-oxoacyl-[acyl-carrier-protein] reductase, encoded by PfusFM041S040-2g07013.
- a holo-[acyl-carrier protein] + palmitoyl-CoA <=> a palmitoyl-[acp] + CoA in the CCO-CYTOSOL. [ACP]acetyltransferase, encoded by PfusFM041S040-2g07012.
- a palmitoyl-[acp] + H2O => palmitate + a holo-[acyl-carrier protein] in the CCO-CYTOSOL. acyl-ACP-hydrolase, encoded by PfusFM041S040-2g07012.
- a holo-[acyl-carrier protein] + 6-trans-tridecenoyl-CoA <=> tridecanoyl-[acp] + CoA in the CCO-CYTOSOL. [ACP]acetyltransferase, encoded by PfusFM041S040-2g07012.
- H2O + tridecanoyl-[acp] => tridecanoate + a holo-[acyl-carrier protein] in the CCO-CYTOSOL. acyl-ACP-hydrolase, encoded by PfusFM041S040-2g07012.
- pentadecanoyl-CoA + a holo-[acyl-carrier protein] <=> CoA + pentadecanoyl-[acp] in the CCO-CYTOSOL. [ACP]acetyltransferase, encoded by PfusFM041S040-2g07012.
- a malonyl-[acp] + pentadecanoyl-[acp] => CO2 + a holo-[acyl-carrier protein] + 3-oxoheptadecanoyl-[acp] in the CCO-CYTOSOL. 3-oxoacyl-[acyl-carrier-protein] synthase, encoded by PfusFM041S040-2g07013.
- heptadecanoyl-CoA + a holo-[acyl-carrier protein] <=> CoA + a heptodecanoyl-[acp] in the CCO-CYTOSOL. [ACP]acetyltransferase, encoded by PfusFM041S040-2g07012.
- oxygen + NADH + a heptodecanoyl-[acp] => heptadecenoyl-[acp] + NAD+ + 2 H2O in the CCO-CYTOSOL. stearoyl-CoA 9-desaturase, encoded by PfusFM041S011-2g02675 or PfusFM041S156-1g13025.
- NADP+ + a heptodecanoyl-[acp] <=> trans-heptadec-2-enoyl-[acp] + NADPH in the CCO-CYTOSOL. enoyl-ACP reductase, encoded by PfusFM041S040-2g07012.
- 3-hydroxyheptadecanoyl-[acp] <=> H2O + trans-heptadec-2-enoyl-[acp] in the CCO-CYTOSOL. 3-hydroxypalmitoyl-[acyl-carrier-protein] dehydratase, encoded by PfusFM041S040-2g07012.
- H2O + a heptodecanoyl-[acp] => heptadecanoate + a holo-[acyl-carrier protein] in the CCO-CYTOSOL. acyl-ACP-hydrolase, encoded by PfusFM041S040-2g07012.
- icosanoyl-CoA + a holo-[acyl-carrier protein] <=> CoA + an arachidoyl-[acp] in the CCO-CYTOSOL. [ACP]acetyltransferase, encoded by PfusFM041S040-2g07012.
- NADP+ + an arachidoyl-[acp] <=> NADPH + a trans-eicos-2-enoyl-[acp] in the CCO-CYTOSOL. enoyl-ACP reductase, encoded by PfusFM041S040-2g07012.
- a (3R)-3-hydroxyarachidoyl-[acp] <=> a trans-eicos-2-enoyl-[acp] + H2O in the CCO-CYTOSOL. 3-hydroxypalmitoyl-[acyl-carrier-protein] dehydratase, encoded by PfusFM041S040-2g07012.
- H2O + an arachidoyl-[acp] => a holo-[acyl-carrier protein] + arachidate in the CCO-CYTOSOL. acyl-ACP-hydrolase, encoded by PfusFM041S040-2g07012.
- (9Z,12E)-hexadecadienoyl-CoA + a holo-[acyl-carrier protein] <=> CoA + a (2E,7Z)-hexadeca-2,7-dienoyl-[acp] in the CCO-CYTOSOL. [ACP]acetyltransferase, encoded by PfusFM041S040-2g07012.
- H2O + a (2E,7Z)-hexadeca-2,7-dienoyl-[acp] => a holo-[acyl-carrier protein] + (7Z,10Z)-hexadecadienoate in the CCO-CYTOSOL. acyl-ACP-hydrolase, encoded by PfusFM041S040-2g07012.
- 9-cis, 11-trans-octadecadienoyl-CoA + a holo-[acyl-carrier protein] <=> CoA + octadecadienoyl-[acp] in the CCO-CYTOSOL. [ACP]acetyltransferase, encoded by PfusFM041S040-2g07012.
- oxygen + NADH + octadecadienoyl-[acp] => 2 H2O + NAD+ + a gamma linolenoyl [acp] in the CCO-CYTOSOL. stearoyl-CoA 15-desaturase, encoded by PfusFM041S171-1g13364.
- pentanoyl-CoA + a holo-[acyl-carrier protein] <=> pentanoyl-[acp] + CoA in the CCO-CYTOSOL. [ACP]acetyltransferase, encoded by PfusFM041S040-2g07012.
- pentanoyl-[acp] + a malonyl-[acp] => CO2 + 3-oxoheptanoyl-[acp] + a holo-[acyl-carrier protein] in the CCO-CYTOSOL. 3-oxoacyl-[acyl-carrier-protein] synthase, encoded by PfusFM041S040-2g07013.